Butanoate metabolism in Bacillus cytotoxicus NVH 391-98

Class: Lipid metabolism. Proteins placed by automatic annotation (unreviewed entries).

Other members. Genes: Bcer98_3864 (A7GV93)
